Chlorella Ohadii GEM (fayazsoleymani/c_ohadii_GEM): histamine degradation
Organism: Chlorella ohadii
3 reactions and 4 genes.
The model file names no subsystems; reactions are grouped by the subsystem or pathway that their identifiers have in BiGG, VMH, KEGG or MetaCyc, so a group may be only a fragment of its pathway.

reaction | equation | compartment | EC | gene rule | PMID
histaminase;histamine oxidase | histamine [cytoplasm] + oxygen [cytoplasm] + H2O [cytoplasm] + 0.000105019 prot_KAI7838277.1 [0] -> ammonium [cytoplasm] + hydrogen peroxide [cytoplasm] + imidazole acetaldehyde [cytoplasm] | several | 1.4.3.22 | KAI7844054.1 | -
glutaryl-CoA dehydrogenase | 2 H+ [peroxisome] + ETF-Oxidized [peroxisome] + glutaryl-CoA [peroxisome] + 0.00015011 prot_KAI7843098.1 [0] -> crotonyl-CoA [peroxisome] + CO2 [peroxisome] + ETF-Reduced [peroxisome] | several | 1.3.8.6 | KAI7841971.1 | -
Digalactosylceramide galactohydrolase_extracellular | H2O + Digalactosylceramide -> D-Galactose + Galactosylceramide | extracellular | - | KAI7846119.1 or KAI7846122.1 | -